Molybdopterin biosynthesis in Stutzerimonas degradans

Class: Cofactor biosynthesis. Proteins placed by automatic annotation (unreviewed entries).

Member: molybdopterin synthase (EC 2.8.1.12). Genes: CXK95_02435 (A0A8E2QHI4)
  2 [molybdopterin-synthase sulfur-carrier protein]-C-terminal-Gly-aminoethanethioate + cyclic pyranopterin phosphate + H2O = molybdopterin + 2 [molybdopterin-synthase sulfur-carrier protein]-C-terminal Gly-Gly + 2 H(+) [RHEA:26333]
Member: molybdopterin molybdotransferase (EC 2.10.1.1). Genes: CXK95_04725 (A0A8E2QF47)
  adenylyl-molybdopterin + molybdate = Mo-molybdopterin + AMP + H(+) [RHEA:35047]
Member: GTP 3',8-cyclase (EC 4.1.99.22). Genes: moaA (CXK95_04740, A0A8E2QEB5), moaA (CXK95_08760, A0A8E2U3M2)
  GTP + AH2 + S-adenosyl-L-methionine = (8S)-3',8-cyclo-7,8-dihydroguanosine 5'-triphosphate + 5'-deoxyadenosine + L-methionine + A + H(+) [RHEA:49576]
Member: cyclic pyranopterin monophosphate synthase (EC 4.6.1.17). Genes: moaC (CXK95_02445, A0A8E2QIH7)
  (8S)-3',8-cyclo-7,8-dihydroguanosine 5'-triphosphate = cyclic pyranopterin phosphate + diphosphate [RHEA:49580]
Other members. Genes: moaB (CXK95_04730, A0A8E2QGF6)
